Organism: Paracoccus yeei. Proteins placed by automatic annotation (unreviewed entries).

Sub-pathway: dUMP from dCTP (dUTP route)
Step 2 of 2: dUTP diphosphatase (EC 3.6.1.23). Genes: dut (A6J80_15035, A0A1V0GUL2)
  dUTP + H2O = dUMP + diphosphate + H(+) [RHEA:10248]

Pathway: dUMP biosynthesis (pyrimidine metabolism) in Paracoccus yeei.
